Glycerophospholipid metabolism in Staphylococcus carnosus (strain TM300)
Subsystem of Path2Models BMID000000142002, a genome-scale metabolic model of Staphylococcus carnosus (strain TM300). It holds 15 reactions and 18 genes.
The model assigns no subsystems; reactions are grouped by the KEGG pathway of their KEGG reaction, so a group may be only a fragment of its pathway. Arrows are two-way because the pipeline did not curate directions.

- H2O + sn-glycero-3-phosphoethanolamine zwitterion <-> H(+) + ethanolamine + sn-glycerol 3-phosphate(2-) in the intracellular. sn-Glycero-3-phosphoethanolamine glycerophosphohydrolase (EC 3.1.4.2, 3.1.4.46), encoded by Sca_0521 or Sca_0746 or Sca_0907 or Sca_0908 or Sca_0944 or Sca_1327. KEGG R01470.
- CoA + 1-acyl-sn-glycerol 3-phosphate <-> acyl-CoA + sn-glycerol 3-phosphate(2-) in the intracellular. acyl-CoA:sn-glycerol-3-phosphate 1-O-acyltransferase (EC 2.3.1.15), encoded by Sca_0852 or Sca_0994. KEGG R00851.
- a 1,2-diacylglycerol-3-phosphate + CoA <-> 1-acyl-sn-glycerol 3-phosphate + acyl-CoA in the intracellular. acyl-CoA:1-acyl-sn-glycerol-3-phosphate 2-O-acyltransferase (EC 2.3.1.51), encoded by Sca_1333. KEGG R02241.
- H(+) + NADH(2-) + glycerone phosphate <-> sn-glycerol 3-phosphate(2-) + NAD(+) in the intracellular. sn-Glycerol-3-phosphate:NAD+ 2-oxidoreductase (EC 1.1.1.261, 1.1.1.8, 1.1.1.94), encoded by Sca_1106. KEGG R00842.
- H(+) + NADPH + glycerone phosphate <-> NADP(+) + sn-glycerol 3-phosphate(2-) in the intracellular. sn-Glycerol-3-phosphate:NADP+ 2-oxidoreductase (EC 1.1.1.261, 1.1.1.94), encoded by Sca_1106. KEGG R00844.
- H(+) + sn-glycerol 3-phosphate(2-) + FAD <-> H(+) + FADH2 + glycerone phosphate in the intracellular. sn-Glycerol-3-phosphate:(acceptor) 2-oxidoreductase (EC 1.1.5.3, 1.1.99.5), encoded by Sca_0950. KEGG R00848.
- H(+) + diphosphate(3-) + CDP-glycerol(2-) <-> H(+) + CTP(3-) + sn-glycerol 3-phosphate(2-) in the intracellular. CTP:sn-glycerol-3-phosphate cytidylyltransferase (EC 2.7.7.39), encoded by Sca_0290. KEGG R00856.
- H(+) + diphosphate(3-) + a CDP-diacylglycerol <-> H(+) + a 1,2-diacylglycerol-3-phosphate + CTP(3-) in the intracellular. CTP:phosphatidate cytidyltransferase (EC 2.7.7.41), encoded by Sca_0896. KEGG R01799.
- H(+) + a 1,2-diacylglycerol-3-phosphate + ADP <-> ATP + 1,2-diacyl-sn-glycerol in the intracellular. ATP:1,2-diacylglycerol 3-phosphotransferase (EC 2.7.1.107), encoded by Sca_1191. KEGG R02240.
- 1,2-diacyl-sn-glycerol + phosphate <-> a 1,2-diacylglycerol-3-phosphate + H2O in the intracellular. 1,2-diacyl-sn-glycerol 3-phosphate phosphohydrolase (EC 3.1.3.4, 3.1.3.81), encoded by Sca_1191. KEGG R02239.
- H(+) + a 1,2-diacylglycerol-3-phosphate + CDP <-> 1,2-diacyl-sn-glycerol + CTP(3-) in the intracellular. CTP:1,2-diacyl-sn-glycerol 3-phosphotransferase (EC 2.7.1.174), encoded by Sca_1191. KEGG R09944.
- H2O + L-alpha-glycerophosphocholine <-> H(+) + sn-glycerol 3-phosphate(2-) + choline in the intracellular. sn-Glycero-3-phosphocholine glycerophosphohydrolase (EC 3.1.4.2, 3.1.4.46), encoded by Sca_0521 or Sca_0746 or Sca_0907 or Sca_0908 or Sca_0944 or Sca_1327. KEGG R01030.
- H(+) + CMP + 3-(3-sn-phosphatidyl)-sn-glycerol 1-phosphate <-> a CDP-diacylglycerol + sn-glycerol 3-phosphate(2-) in the intracellular. CDP-diacylglycerol:sn-glycerol-3-phosphate 3-phosphatidyltransferase (EC 2.7.8.5), encoded by Sca_0924. KEGG R01801.
- H(+) + CMP + a cardiolipin <-> a CDP-diacylglycerol + sn-glycerol 3-phosphate(2-) in the intracellular. CDP-diacylglycerol:phosphatidylglycerol 3-phosphatidyltransferase (EC 2.7.8.-, 2.7.8.5), encoded by Sca_0960 or Sca_0961 or Sca_1589. KEGG R02030.
- alditol + a cardiolipin <-> 2 sn-glycerol 3-phosphate(2-) in the intracellular. R07390 (EC 2.7.8.-), encoded by Sca_0960 or Sca_0961 or Sca_1589. KEGG R07390.

Genes: Sca_1333, Sca_0852, Sca_0994, Sca_1191, Sca_0521, Sca_0746, Sca_0907, Sca_0908, Sca_0944, Sca_1327, Sca_1106, Sca_0950, Sca_0896, Sca_0290, Sca_0924, Sca_0960, Sca_0961, Sca_1589